One subsystem of EMBL GEMs Mycobacterium elephantis Lipa, a genome-scale metabolic model of Mycobacterium elephantis Lipa: 8 reactions and 10 genes.
The model file names no subsystems; reactions are grouped by the subsystem or pathway that their identifiers have in BiGG, VMH, KEGG or MetaCyc, so a group may be only a fragment of its pathway.

- L-Alanine <-> D-Alanine in the cytosol. Alanine racemase (EC 5.1.1.1), encoded by WP_046754752.1.
- D-Alanine + FAD + H2O -> FADH2 + Ammonium + Pyruvate in the cytosol. D-Amino acid dehydrogenase (EC 1.4.99.1), encoded by WP_084730307.1.
- 2-Oxoglutarate + L-Alanine <-> L-Glutamate + Pyruvate in the cytosol. L-alanine transaminase (EC 2.6.1.2), encoded by WP_083043305.1.
- 2-Oxoglutarate + L-Aspartate <-> L-Glutamate + Oxaloacetate in the cytosol. Aspartate transaminase (EC 2.6.1.1), encoded by WP_046751805.1 or WP_046754715.1 or WP_083043305.1.
- L-Asparagine + H2O -> L-Aspartate + Ammonium in the periplasm. L-asparaginase (EC 3.5.1.38), encoded by WP_046753556.1.
- L-Asparagine + H2O -> L-Aspartate + Ammonium in the cytosol. L-asparaginase (EC 3.5.1.38), encoded by ABQF28_RS08895 [WP_046751132_1] or WP_046753556.1.
- L-Aspartate + ATP + L-Glutamine + H2O -> AMP + L-Asparagine + L-Glutamate + H+ + Diphosphate in the cytosol. Asparagine synthase (glutamine-hydrolysing) (EC 6.3.5.4), encoded by WP_046753140.1 or WP_046754510.1.
- L-Aspartate + H2O + O2 -> Hydrogen peroxide + Ammonium + Oxaloacetate in the cytosol. L-aspartate oxidase (EC 1.4.3.2), encoded by WP_046754288.1.

Genes: WP_046754752.1, WP_083043305.1, ABQF28_RS08895, WP_046753556.1, WP_046753140.1, WP_046754510.1, WP_046754288.1, WP_046751805.1, WP_046754715.1, WP_084730307.1

Subsystem: Alanine and Aspartate Metabolism